CTP biosynthesis via de novo pathway in Sporormia fimetaria CBS 119925

Class: Pyrimidine metabolism. Proteins placed by automatic annotation (unreviewed entries).

Sub-pathway: CTP from UDP
Step 2 of 2: CTP synthase (glutamine hydrolyzing) (EC 6.3.4.2). Genes: M011DRAFT_415784 (A0A6A6VKH4)
  UTP + L-glutamine + ATP + H2O = CTP + L-glutamate + ADP + phosphate + 2 H(+) [RHEA:26426]
